Osmoregulated periplasmic glucan (OPG) biosynthesis in Acetobacter senegalensis

Class: Glycan metabolism. Proteins placed by automatic annotation (unreviewed entries).

Other members. Genes: mdoG (ASN_1576, A0A0U5ESX9), opgH (ASN_1575, A0A0U5ETA8)
